Cationic antimicrobial peptide (CAMP) resistance - Ectopseudomonas khazarica
KEGG pathway pkh01503
Organism: Ectopseudomonas khazarica (Prokaryotes > Bacteria > other Gammaproteobacteria > Ectopseudomonas)
Derived from the reference map by orthology, which does not show that the pathway is active here.
Only part of this genome's gene assignments is listed here.
Class: Human Diseases > Drug resistance: antimicrobial

Interactions and regulation (reference wiring, genes placed by orthology):
* C18G peptide activates JLK41_16935 [phoQ].
* JLK41_06320 [acrA]/JLK41_20620 [acrA] binds JLK41_06315 [acrB]/JLK41_20625 [acrB].
* The complex of JLK41_06320 [acrA]/JLK41_20620 [acrA] + JLK41_06315 [acrB]/JLK41_20625 [acrB] binds JLK41_03110 [tolC].
* lpxA activates KDO2-lipid A.

Genes:
* lpxA (JLK41_17250): acyl-ACP--UDP-N-acetylglucosamine O-acyltransferase [K00677; EC 2.3.1.129]
* JLK41_03225: N-acetylmuramoyl-L-alanine amidase [K01448; EC 3.5.1.28]
* JLK41_06320: efflux RND transporter periplasmic adaptor subunit [K03585]
* JLK41_20620: efflux RND transporter periplasmic adaptor subunit [K03585]
* JLK41_00635: thiol:disulfide interchange protein DsbA/DsbL [K03673; EC 1.8.4.15]
* JLK41_06740: peptidylprolyl isomerase [K03767; EC 5.2.1.8]
* JLK41_07615: DegQ family serine endoprotease [K04771; EC 3.4.21.107]
* JLK41_16935: GHKL domain-containing protein [K07637; EC 2.7.13.3]
* JLK41_03110: TolC family outer membrane protein [K12340]
* mprF (JLK41_00095): bifunctional lysylphosphatidylglycerol flippase/synthetase MprF [K14205; EC 2.3.2.3]
* JLK41_06315: multidrug efflux RND transporter permease subunit [K18138]
* JLK41_20625: efflux RND transporter permease subunit [K18138]
